Vitamin B6 metabolism - Corynebacterium casei
KEGG pathway ccg00750
Organism: Corynebacterium casei (Prokaryotes > Bacteria > Actinomycetota > Corynebacterium)
Projected from a reference pathway through KEGG orthologs, so not all of it need apply to this organism.
Class: Metabolism > Metabolism of cofactors and vitamins

Reactions
* 2-Oxo-3-hydroxy-4-phosphobutanoate <=> O-Phospho-4-hydroxy-L-threonine. O-Phospho-4-hydroxy-L-threonine + 2-Oxoglutarate <=> 2-Oxo-3-hydroxy-4-phosphobutanoate + L-Glutamate (R05085, EC 2.6.1.52). Catalysed by phosphoserine aminotransferase: CCASEI_10270.
* D-Ribose 5-phosphate + D-Glyceraldehyde 3-phosphate + L-Glutamine => Pyridoxal phosphate. D-Ribose 5-phosphate + D-Glyceraldehyde 3-phosphate + L-Glutamine <=> Pyridoxal phosphate + L-Glutamate + 3 H2O + Orthophosphate (R10089, EC 4.3.3.6). Catalysed by pyridoxal 5'-phosphate synthase pdxS subunit: CCASEI_01570.
* O-Phospho-4-hydroxy-L-threonine => 4-Hydroxy-L-threonine. O-Phospho-4-hydroxy-L-threonine + H2O <=> 4-Hydroxy-L-threonine + Orthophosphate (R05086, EC 4.2.3.1). Catalysed by threonine synthase: CCASEI_05240.
* Pyridoxal => Pyridoxal phosphate. ATP + Pyridoxal <=> ADP + Pyridoxal phosphate (R00174, EC 2.7.1.35). Catalysed by pyridoxine kinase: CCASEI_04540.
* Pyridoxine => Pyridoxine phosphate. ATP + Pyridoxine <=> ADP + Pyridoxine phosphate (R01909, EC 2.7.1.35). Catalysed by pyridoxine kinase: CCASEI_04540.
* Pyridoxamine => Pyridoxamine phosphate. ATP + Pyridoxamine <=> ADP + Pyridoxamine phosphate (R02493, EC 2.7.1.35). Catalysed by pyridoxine kinase: CCASEI_04540.

Compounds on the reference map, across all species
Pyridoxal phosphate; L-Glutamine; D-Ribose 5-phosphate; D-Glyceraldehyde 3-phosphate; Succinate semialdehyde; Pyridoxal; Glycolaldehyde; D-Erythrose 4-phosphate; Pyridoxine; Pyridoxamine; Pyridoxine phosphate; Pyridoxamine phosphate; 4-Pyridoxate; 4-Pyridoxolactone; 2-(Acetamidomethylene)succinate; 3-Hydroxy-2-methylpyridine-5-carboxylate; 4-Phospho-D-erythronate; 2-(Hydroxymethyl)-4-oxobutanoate; 3-Hydroxy-2-methylpyridine-4,5-dicarboxylate; 2-(Hydroxymethyl)-3-(acetamidomethylene)succinate; 3-Hydroxy-4-hydroxymethyl-2-methylpyridine-5-carboxylate; 2-Methyl-3-hydroxy-5-formylpyridine-4-carboxylate; Isopyridoxal; 5-Pyridoxolactone; 2-Oxo-3-hydroxy-4-phosphobutanoate; O-Phospho-4-hydroxy-L-threonine; 4-Hydroxy-L-threonine; 2-Amino-3-oxo-4-phosphonooxybutyrate; 3-Amino-2-oxopropyl phosphate

Related pathways
* Glycolysis / Gluconeogenesis; Pentose phosphate pathway; Glyoxylate and dicarboxylate metabolism; Butanoate metabolism; Thiamine metabolism
